Tricarboxylic acid cycle in Meiothermus luteus

Class: Carbohydrate metabolism. Proteins placed by automatic annotation (unreviewed entries).

Sub-pathway: (S)-malate from fumarate
Step 1 of 1: fumarate hydratase (EC 4.2.1.2). Genes: fumC (Mlute_01455, A0A399EMK9)
  (S)-malate = fumarate + H2O [RHEA:12460]

Sub-pathway: isocitrate from oxaloacetate
Step 1 of 2: citrate synthase (unknown stereospecificity) (EC 2.3.3.16); citrate (Si)-synthase (EC 2.3.3.1). Genes: gltA_2 (Mlute_00948, A0A399EXZ5)
  oxaloacetate + acetyl-CoA + H2O = citrate + CoA + H(+) [RHEA:16845]
Step 2 of 2: aconitate hydratase (EC 4.2.1.3); 2-methylisocitrate dehydratase (EC 4.2.1.99). Genes: acn (Mlute_01340, A0A399ENA3)
  citrate = D-threo-isocitrate [RHEA:10336]
  (2S,3R)-3-hydroxybutane-1,2,3-tricarboxylate = 2-methyl-cis-aconitate + H2O [RHEA:17941]

Sub-pathway: succinate from succinyl-CoA (ligase route)
Step 1 of 1: succinate--CoA ligase (ADP-forming) (EC 6.2.1.5); succinate--CoA ligase (GDP-forming) (EC 6.2.1.4). Genes: sucC (Mlute_02046, A0A399EGY7), sucD (Mlute_02045, A0A399EKC2)
  succinate + ATP + CoA = succinyl-CoA + ADP + phosphate [RHEA:17661]
  GTP + succinate + CoA = succinyl-CoA + GDP + phosphate [RHEA:22120]
